UMP biosynthesis via salvage pathway in Photorhabdus stackebrandtii

Class: Pyrimidine metabolism. Proteins placed by automatic annotation (unreviewed entries).

Sub-pathway: UMP from uridine
Step 1 of 1: uridine/cytidine kinase (EC 2.7.1.48). Genes: udk (C5470_02240, A0A7X5TKF3)
  uridine + ATP = UMP + ADP + H(+) [RHEA:16825]
  cytidine + ATP = CMP + ADP + H(+) [RHEA:24674]

Sub-pathway: uracil from uridine (phosphorylase route)
Step 1 of 1: uridine phosphorylase (EC 2.4.2.3); pyrimidine-nucleoside phosphorylase (EC 2.4.2.2). Genes: C5470_13760 (A0A7X5QN53)
  uridine + phosphate = alpha-D-ribose 1-phosphate + uracil [RHEA:24388]

Sub-pathway: UMP from uracil
Step 1 of 1: uracil phosphoribosyltransferase (EC 2.4.2.9). Genes: upp (C5470_06170, A0A7X5TL47)
  UMP + diphosphate = 5-phospho-alpha-D-ribose 1-diphosphate + uracil [RHEA:13017]
